Aminobenzoate degradation - Ancylobacter novellus
KEGG pathway sno00627
Organism: Ancylobacter novellus (Prokaryotes > Bacteria > Alphaproteobacteria > Ancylobacter)
Genes are placed on KEGG's reference pathway by orthology. The organism may not use every step.
Class: Metabolism > Xenobiotics biodegradation and metabolism

[Reactions]
- 2,3-Dihydroxybenzoate => Catechol. 2,3-Dihydroxybenzoate <=> Catechol + CO2 (R00821, EC 4.1.1.46). Catalysed by 2,3-dihydroxybenzoate decarboxylase: Snov_1130.
- Benzoyl phosphate => Benzoate. Benzoyl phosphate + H2O <=> Benzoate + Orthophosphate (R01421, EC 3.6.1.7). Catalysed by acylphosphatase: Snov_1480.
- Phenol => 4-Hydroxybenzoate. 4-Hydroxybenzoate <=> Phenol + CO2 (R01238, EC 4.1.1.61). Catalysed by flavin prenyltransferase: Snov_1277.
- Crotonoyl-CoA => (S)-3-Hydroxybutanoyl-CoA. (S)-3-Hydroxybutanoyl-CoA <=> Crotonoyl-CoA + H2O (R03026, EC 4.2.1.17). Catalysed by enoyl-CoA hydratase: Snov_0580.
- Benzonitrile => Benzoate. Benzonitrile + 2 H2O <=> Benzoate + Ammonia (R05591, EC 3.5.5.1). Catalysed by nitrilase: Snov_3713.
- Benzamide => Benzoate. Benzamide + H2O <=> Benzoate + Ammonia (R05590, EC 3.5.1.4). Catalysed by amidase: Snov_3180, Snov_3613, Snov_4118, Snov_4130.
